Fatty acids biosynthesis in Jonesia denitrificans DSM 20603

Genome GCF_000024065.1 (Actinomycetota); 10 of 15 orthologous groups present.

- FabD, Malonyl CoA-acyl carrier protein transacylase (COG0331; EC 2.3.1.39): JDEN_RS07615 (WP_015771791.1, 313 aa)
- FabH, 3-oxoacyl-[acyl-carrier-protein] synthase III (COG0332; EC 2.3.1.41;EC 2.3.1.180): JDEN_RS00545 (WP_012805888.1, 323 aa), JDEN_RS07620 (WP_015771792.1, 333 aa)
- FabG, 3-oxoacyl-[acyl-carrier-protein] reductase (COG1028; EC 1.1.1.100): JDEN_RS01240 (WP_015770551.1, 301 aa), JDEN_RS05855 (WP_015771448.1, 238 aa), JDEN_RS09285 (WP_041287897.1, 485 aa), JDEN_RS11920 (WP_015772624.1, 472 aa)
- FabI, Enoyl-[acyl-carrier-protein] reductase (COG0623; EC 1.3.1.9): JDEN_RS05860 (WP_015771449.1, 255 aa)
- FabB, 3-oxoacyl-[acyl-carrier-protein] synthase (COG0304; EC 2.3.1.41): JDEN_RS07630 (WP_015771794.1, 412 aa)
- PaaJ, Acetyl-CoA acetyltransferase (COG0183; EC 2.3.1.9): JDEN_RS07030 (WP_015771675.1, 407 aa), JDEN_RS11915 (WP_015772623.1, 438 aa)
- FadB, 3-hydroxyacyl-CoA dehydrogenase (COG1250; EC 1.1.1.35): JDEN_RS07035 (WP_015771676.1, 694 aa)
- CaiD, Enoyl-CoA hydratase/carnithine racemase (COG1024; EC 4.2.1.17;EC 4.2.1.149): JDEN_RS07035 (WP_015771676.1, 694 aa)
- CaiA, Acyl-CoA dehydrogenase (COG1960; EC 1.3.99.-): JDEN_RS08700 (WP_015771997.1, 382 aa), JDEN_RS11905 (WP_015772621.1, 690 aa)
- AcpP, Acyl carrier protein (COG0236): JDEN_RS07625 (WP_015771793.1, 82 aa)
Not found in this genome: AccA (COG0825), AccB (COG0511), AccC (COG0439), AccD (COG0777), FabA (COG0764)
